1347903.3 (emmamglass/ProbioticsAndWomensHealth): D-Glutamine and D-glutamate metabolism
Organism: Lederbergia wuyishanensis
4 reactions and 5 genes.
The model file names no subsystems; reactions are grouped by the subsystem or pathway that their identifiers have in BiGG, VMH, KEGG or MetaCyc, so a group may be only a fragment of its pathway.
Identifiers like bfd:NCTC4823_01294 are KEGG genes, often of other species, which seem to stand in for this genome's matching genes.

- UDP-MurNAc + ATP + L-Alanine -> UDP-N-acetylmuramoyl-L-alanine + ADP + Phosphate + H+ in the cytosol. UDP-N-acetylmuramate:L-alanine ligase (ADP-forming) (EC 6.3.2.8), encoded by bfd:NCTC4823_01294.
- D-Glutamate + UDP-N-acetylmuramoyl-L-alanine + ATP -> UDP-N-acetylmuramoyl-L-alanyl-D-glutamate + ADP + Phosphate + H+ in the cytosol. UDP-N-acetylmuramoyl-L-alanine:D-glutamate ligase(ADP-forming) (EC 6.3.2.9), encoded by bfd:NCTC4823_02572.
- D-Glutamine + H2O -> NH3 + D-Glutamate in the cytosol. D-Glutamine amidohydrolase (EC 3.5.1.2, 3.5.1.35, 3.5.1.38), encoded by pasa:BAOM_1751 or hht:F506_08165.
- L-Glutamate <-> D-Glutamate in the cytosol. Glutamate Racemase (EC 5.1.1.3), encoded by bfd:NCTC4823_01469.